Organism: Rattus norvegicus (translated from human by orthology)

Regulation collected from pathway and interaction resources:
Raf1 acts on [this gene product] [HPRD, PhosphoPoint; PMID 8816460]
Binding partners, no direction known: Ilk [HINT, IntAct, SPIKE; PMID 17353931, 25852190, 26496610, 32707033, 33961781, 35271311, 17145710]; Lims1 [HINT, HPRD, IntAct, Lit-BM-17; PMID 33587032, 33891945, 33961781, 15878342, 23414517, 25416956, 29892012, 26186194]

Target: A6JM38
Identifier: A6JM38